Siroheme biosynthesis in Ustilago bromivora

Class: Porphyrin-containing compound metabolism. Proteins placed by automatic annotation (unreviewed entries).

Sub-pathway: sirohydrochlorin from precorrin-2
Step 1 of 1: precorrin-2 dehydrogenase (EC 1.3.1.76). Genes: UBRO2_01706 (A0A8H8TRG6)
  precorrin-2 + NAD(+) = sirohydrochlorin + NADH + 2 H(+) [RHEA:15613]
